Cell wall organisation > lignin > monolignol biosynthesis > caffeoyl shikimate esterase (CSE)
Elaeis guineensis, MapMan bin assignment (PLAZA 5.0)

Identifier: 21.6.1.3
Parent bin: Cell wall organisation > lignin > monolignol biosynthesis

Genes assigned to this bin (2):
- p5.00_sc00039_p0034
- p5.00_sc01560_p0003
